RNA processing > RNA 3'-end processing > mRNA polyadenylation > Cleavage Factor II (CF-IIm) complex > component Clp1
Secale cereale, MapMan bin assignment (PLAZA 5.0)

Identifier: 16.3.1.5.1
Parent bin: RNA processing > RNA 3'-end processing > mRNA polyadenylation > Cleavage Factor II (CF-IIm) complex

Genes assigned to this bin (1):
- GWHGASIY031775
